Entner-Doudoroff pathway in Pseudoxanthomonas composti

Class: Carbohydrate metabolism. Proteins placed by automatic annotation (unreviewed entries).

Member: phosphogluconate dehydratase (EC 4.2.1.12). Genes: edd (EPA99_04730, A0A4Q1JXL0)
  6-phospho-D-gluconate = 2-dehydro-3-deoxy-6-phospho-D-gluconate + H2O [RHEA:17277]
